Organism: Musa acuminata
Source: MapMan bin assignment (PLAZA 5.0)

NAD-dependent (6):
Ma00_g03740, Ma05_g27700, Ma06_g01470, Ma09_g02110, Ma11_g08300, Ma11_g17540

NADP-dependent (2):
Ma07_g20820, Ma06_g03680

MapMan bin: Cellular respiration > glycolysis > cytosolic glycolysis > glyceraldehyde 3-phosphate dehydrogenase activities
Identifier: 2.1.1.4
Parent bin: Cellular respiration > glycolysis > cytosolic glycolysis
Child terms with annotated genes: Cellular respiration > glycolysis > cytosolic glycolysis > glyceraldehyde 3-phosphate dehydrogenase activities > NAD-dependent glyceraldehyde 3-phosphate dehydrogenase (6); Cellular respiration > glycolysis > cytosolic glycolysis > glyceraldehyde 3-phosphate dehydrogenase activities > NADP-dependent glyceraldehyde 3-phosphate dehydrogenase (2)
